Organism: Pseudomonas cerasi. Proteins placed by automatic annotation (unreviewed entries).

Sub-pathway: dimethylallyl diphosphate from (2E)-4-hydroxy-3-methylbutenyl diphosphate
Step 1 of 1: 4-hydroxy-3-methylbut-2-enyl diphosphate reductase (EC 1.17.7.4). Genes: ispH (PL963_00650, A0A193SIZ3)
  dimethylallyl diphosphate + 2 oxidized [2Fe-2S]-[ferredoxin] + H2O = (2E)-4-hydroxy-3-methylbut-2-enyl diphosphate + 2 reduced [2Fe-2S]-[ferredoxin] + 2 H(+) [RHEA:24825]
  isopentenyl diphosphate + 2 oxidized [2Fe-2S]-[ferredoxin] + H2O = (2E)-4-hydroxy-3-methylbut-2-enyl diphosphate + 2 reduced [2Fe-2S]-[ferredoxin] + 2 H(+) [RHEA:24488]

Pathway: dimethylallyl diphosphate biosynthesis (isoprenoid biosynthesis) in Pseudomonas cerasi.
